# Nutrient uptake > nitrogen assimilation > ammonium assimilation > glutamine synthetase activities

Organism: Tripterygium wilfordii
Source: MapMan bin assignment (PLAZA 5.0)

Nutrient uptake > nitrogen assimilation > ammonium assimilation > glutamine synthetase activities > cytosolic glutamine synthetase (GLN1) (4):
TWI77G1017, TWI15G1157, TWI74G1221, TWI74G0184

Nutrient uptake > nitrogen assimilation > ammonium assimilation > glutamine synthetase activities > plastidial glutamine synthetase (GLN2) (2):
- TWI09G1354
- TWI53G1731

Identifier: 25.1.4.1
Parent bin: Nutrient uptake > nitrogen assimilation > ammonium assimilation
Child terms with annotated genes: Nutrient uptake > nitrogen assimilation > ammonium assimilation > glutamine synthetase activities > cytosolic glutamine synthetase (GLN1) (4); Nutrient uptake > nitrogen assimilation > ammonium assimilation > glutamine synthetase activities > plastidial glutamine synthetase (GLN2) (2)
